Protein homeostasis > proteolysis > serine-type peptidase activities > S8-class protease (subtilisin) families > protease (SBT4)
Glycine max, MapMan bin assignment (PLAZA 5.0)

Identifier: 19.4.2.1.4
Parent bin: Protein homeostasis > proteolysis > serine-type peptidase activities > S8-class protease (subtilisin) families

Genes assigned to this bin (11):
- LOC100783380 (cucumisin)
- LOC100787973 (cucumisin)
- LOC100793716 (subtilisin-like protease SBT4.15)
- LOC100793805 (cucumisin)
- LOC100795826 (cucumisin)
- LOC100795950 (subtilisin-like protease SBT4.14)
- LOC100800042 (cucumisin)
- LOC100801111 (cucumisin)
- LOC100815516 (cucumisin)
- LOC100816428 (subtilisin-like protease SBT4.15)
- LOC547512 (subtilisin-like protease C1)
